Aminobenzoate degradation - Variovorax paradoxus B4
KEGG pathway vpd00627
Organism: Variovorax paradoxus B4 (Prokaryotes > Bacteria > Betaproteobacteria > Variovorax)
Genes are placed on KEGG's reference pathway by orthology. The organism may not use every step.
Class: Metabolism > Xenobiotics biodegradation and metabolism

[Reactions]
- Anthranilate => Anthraniloyl-CoA. ATP + Anthranilate + CoA <=> AMP + Diphosphate + Anthraniloyl-CoA (R00982, EC 6.2.1.32). Catalysed by 2-aminobenzoate-CoA ligase: VAPA_1c52330.
- Anthraniloyl-CoA => 2-Amino-5-oxocyclohex-1-enecarbonyl-CoA. Anthraniloyl-CoA + Oxygen + 2 NADH + 2 H+ <=> 2-Amino-5-oxocyclohex-1-enecarbonyl-CoA + H2O + 2 NAD+ (R03998, EC 1.14.13.40). Catalysed by anthraniloyl-CoA monooxygenase: VAPA_1c52290.
- Anthraniloyl-CoA => 2-Amino-5-oxocyclohex-1-enecarbonyl-CoA. Anthraniloyl-CoA + Oxygen + 2 NADPH + 2 H+ <=> 2-Amino-5-oxocyclohex-1-enecarbonyl-CoA + H2O + 2 NADP+ (R03999, EC 1.14.13.40). Catalysed by anthraniloyl-CoA monooxygenase: VAPA_1c52290.
- Benzoate => Benzoyl-CoA. ATP + Benzoate + CoA <=> AMP + Diphosphate + Benzoyl-CoA (R01422, EC 6.2.1.25). Catalysed by benzoate-CoA ligase: VAPA_1c00910.
- Vanillate => 3,4-Dihydroxybenzoate. Vanillate + Oxygen + NADH + H+ <=> 3,4-Dihydroxybenzoate + NAD+ + H2O + Formaldehyde (R05274, EC 1.14.13.82). Catalysed by vanillate monooxygenase: vanA (VAPA_2c01950); vanillate monooxygenase ferredoxin subunit: vanB (VAPA_2c01940).
- (S)-Mandelate <=> (R)-Mandelate (R03791, EC 5.1.2.2). Catalysed by mandelate racemase: VAPA_2c12290.
- (S)-4-Hydroxymandelate => 4-Hydroxyphenylglyoxylate. (S)-4-Hydroxymandelate + Acceptor <=> 4-Hydroxyphenylglyoxylate + Reduced acceptor (R04160, EC 1.1.99.31). Catalysed by (S)-mandelate dehydrogenase: VAPA_2c12340.
- Parathion => Paraoxon. Parathion + [Reduced NADPH---hemoprotein reductase] + Oxygen <=> Paraoxon + [Oxidized NADPH---hemoprotein reductase] + Sulfur + H2O (R05259, EC 1.14.14.1). Catalysed by cytochrome P450 / NADPH-cytochrome P450 reductase: VAPA_1c49620.
- Nitrobenzene => Nitrosobenzene. Nitrobenzene + NADPH + H+ <=> Nitrosobenzene + NADP+ + H2O (R05401, EC 1.7.1.16). Catalysed by nitrobenzene nitroreductase: VAPA_2c08880.
- Nitrosobenzene => Hydroxylaminobenzene. Nitrosobenzene + NADPH + H+ <=> Hydroxylaminobenzene + NADP+ (R05400, EC 1.7.1.16). Catalysed by nitrobenzene nitroreductase: VAPA_2c08880.
- Links Ferulate and Feruloyl-CoA. Ferulate + CoA + ATP <=> Feruloyl-CoA + Products of ATP breakdown (R05744, EC 6.2.1.34). Catalysed by trans-feruloyl-CoA synthase: VAPA_1c00780, VAPA_1c45760.
- (S)-Mandelate => alpha-Oxo-benzeneacetic acid. (S)-Mandelate + FMN <=> alpha-Oxo-benzeneacetic acid + Reduced FMN (R07664, EC 1.1.99.31). Catalysed by (S)-mandelate dehydrogenase: VAPA_2c12340.
- Nitrobenzene => Catechol. Nitrobenzene + Oxygen + NADH + H+ <=> Catechol + Nitrite + NAD+ (R07706, EC 1.14.12.23). Catalysed by naphthalene 1,2-dioxygenase ferredoxin component: VAPA_1c07020, VAPA_1c20390.
- Crotonoyl-CoA => (S)-3-Hydroxybutanoyl-CoA. (S)-3-Hydroxybutanoyl-CoA <=> Crotonoyl-CoA + H2O (R03026, EC 4.2.1.17). Catalysed by enoyl-CoA hydratase: VAPA_1c47900.
- Benzonitrile => Benzoate. Benzonitrile + 2 H2O <=> Benzoate + Ammonia (R05591, EC 3.5.5.1). Catalysed by nitrilase: nitA (VAPA_1c06370), VAPA_1c30110, VAPA_2c12380.
- Benzonitrile => Benzamide. Benzonitrile + H2O <=> Benzamide (R05596, EC 4.2.1.84). Catalysed by nitrile hydratase subunit alpha: VAPA_1c17540; nitrile hydratase subunit beta: VAPA_1c17550.
- Benzamide => Benzoate. Benzamide + H2O <=> Benzoate + Ammonia (R05590, EC 3.5.1.4). Catalysed by amidase: amiE (VAPA_1c01510), VAPA_1c07640, VAPA_1c08850, VAPA_1c09110, VAPA_1c37100, VAPA_1c47700, VAPA_1c54580, VAPA_2c00300, VAPA_2c11360, VAPA_2c11420.
- 2-Pyrone-4,6-dicarboxylate => (1E)-4-Oxobut-1-ene-1,2,4-tricarboxylate. 2-Pyrone-4,6-dicarboxylate + H2O <=> (1E)-4-Oxobut-1-ene-1,2,4-tricarboxylate (R04277, EC 3.1.1.57). Catalysed by 2-pyrone-4,6-dicarboxylate lactonase: VAPA_2c10340, VAPA_2c11270.
- Gallate => (1E)-4-Oxobut-1-ene-1,2,4-tricarboxylate. Gallate + Oxygen <=> (1E)-4-Oxobut-1-ene-1,2,4-tricarboxylate (R09565, EC 1.13.11.57). Catalysed by gallate dioxygenase: VAPA_2c01480.
- Links 4-Nitrobenzoate and 4-Hydroxylaminobenzoate. 4-Nitrobenzoate + 2 NADPH + 2 H+ <=> 4-Hydroxylaminobenzoate + 2 NADP+ + H2O (R13557, EC 1.7.1.-). Catalysed by 4-nitrobenzoate reductase: VAPA_1c22120.
